L-serine biosynthesis in Stakelama tenebrarum

Class: Amino-acid biosynthesis. Proteins placed by automatic annotation (unreviewed entries).

Sub-pathway: L-serine from 3-phospho-D-glycerate
Step 1 of 3: phosphoglycerate dehydrogenase (EC 1.1.1.95); 2-oxoglutarate reductase (EC 1.1.1.399). Genes: G5C33_00625 (A0A6G6Y1F8)
  (2R)-3-phosphoglycerate + NAD(+) = 3-phosphooxypyruvate + NADH + H(+) [RHEA:12641]
  (R)-2-hydroxyglutarate + NAD(+) = 2-oxoglutarate + NADH + H(+) [RHEA:49612]
Step 2 of 3: phosphoserine transaminase (EC 2.6.1.52). Genes: G5C33_00630 (A0A6G6Y0H4)
  O-phospho-L-serine + 2-oxoglutarate = 3-phosphooxypyruvate + L-glutamate [RHEA:14329]
Step 3 of 3: phosphoserine phosphatase (EC 3.1.3.3). Genes: serB (G5C33_15180, A0A6G6Y7V6)
  O-phospho-D-serine + H2O = D-serine + phosphate [RHEA:24873]
  O-phospho-L-serine + H2O = L-serine + phosphate [RHEA:21208]
